Organism: Spirosoma sordidisoli. Proteins placed by automatic annotation (unreviewed entries).

Sub-pathway: CDP-diacylglycerol from sn-glycerol 3-phosphate
Step 3 of 3: phosphatidate cytidylyltransferase (EC 2.7.7.41). Genes: EQG79_10690 (A0A4Q2UR68)
  a 1,2-diacyl-sn-glycero-3-phosphate + CTP + H(+) = a CDP-1,2-diacyl-sn-glycerol + diphosphate [RHEA:16229]

Pathway: CDP-diacylglycerol biosynthesis (phospholipid metabolism) in Spirosoma sordidisoli.
